Lipoprotein biosynthesis (diacylglyceryl transfer) in Solidesulfovibrio carbinoliphilus subsp. oakridgensis

Class: Protein modification. Proteins placed by automatic annotation (unreviewed entries).

Member: phosphatidylglycerol--prolipoprotein diacylglyceryl transferase (EC 2.5.1.145). Genes: lgt (DFW101_0499, G7QDL0)
  L-cysteinyl-[prolipoprotein] + a 1,2-diacyl-sn-glycero-3-phospho-(1'-sn-glycerol) = an S-1,2-diacyl-sn-glyceryl-L-cysteinyl-[prolipoprotein] + sn-glycerol 1-phosphate + H(+) [RHEA:56712]
